Pathway: Valine, leucine and isoleucine biosynthesis - Onychostruthus taczanowskii (white-rumped snowfinch)
KEGG pathway otc00290
Organism: Onychostruthus taczanowskii (white-rumped snowfinch) (Eukaryotes > Animals > Birds > Passeriformes)
Derived from the reference map by orthology, which does not show that the pathway is active here.
Class: Metabolism > Amino acid metabolism

Reactions:
3-Methyl-2-oxobutanoic acid => L-Valine. L-Valine + 2-Oxoglutarate <=> 3-Methyl-2-oxobutanoic acid + L-Glutamate (R01214, EC 2.6.1.42). Catalysed by branched-chain amino acid aminotransferase: BCAT1 (121332914).
(S)-3-Methyl-2-oxopentanoic acid => L-Isoleucine. L-Isoleucine + 2-Oxoglutarate <=> (S)-3-Methyl-2-oxopentanoic acid + L-Glutamate (R02199, EC 2.6.1.42). Catalysed by branched-chain amino acid aminotransferase: BCAT1.
L-Threonine => 2-Oxobutanoate. L-Threonine <=> 2-Oxobutanoate + Ammonia (R00996, EC 4.3.1.19). Catalysed by threonine dehydratase: 121336202; L-serine/L-threonine ammonia-lyase: SDSL (121344396).
L-Leucine <=> 4-Methyl-2-oxopentanoate. L-Leucine + 2-Oxoglutarate <=> 4-Methyl-2-oxopentanoate + L-Glutamate (R01090, EC 2.6.1.42). Catalysed by branched-chain amino acid aminotransferase: BCAT1.
